Organism: Saccharophagus degradans 2-40. Proteins placed by automatic annotation (unreviewed entries).

Sub-pathway: 2-hydroxy-3-oxobutyl phosphate from D-ribulose 5-phosphate
Step 1 of 1: 3,4-dihydroxy-2-butanone-4-phosphate synthase (EC 4.1.99.12). Genes: ribBA (Sde_3456, Q21F18)
  D-ribulose 5-phosphate = (2S)-2-hydroxy-3-oxobutyl phosphate + formate + H(+) [RHEA:18457]

Sub-pathway: 5-amino-6-(D-ribitylamino)uracil from GTP
Step 2 of 4: diaminohydroxyphosphoribosylaminopyrimidine deaminase (EC 3.5.4.26); 5-amino-6-(5-phosphoribosylamino)uracil reductase (EC 1.1.1.193). Genes: ribD (Sde_3458, Q21F16)
  2,5-diamino-6-hydroxy-4-(5-phosphoribosylamino)-pyrimidine + H2O + H(+) = 5-amino-6-(5-phospho-D-ribosylamino)uracil + NH4(+) [RHEA:21868]
  5-amino-6-(5-phospho-D-ribitylamino)uracil + NADP(+) = 5-amino-6-(5-phospho-D-ribosylamino)uracil + NADPH + H(+) [RHEA:17845]

Pathway: riboflavin biosynthesis (cofactor biosynthesis) in Saccharophagus degradans 2-40.
